Menaquinone biosynthesis in Catellatospora chokoriensis

Class: Quinol/quinone metabolism. Proteins placed by automatic annotation (unreviewed entries).

Sub-pathway: menaquinol from 1,4-dihydroxy-2-naphthoate
Step 2 of 2: demethylmenaquinone methyltransferase (EC 2.1.1.163). Genes: menG (Cch02nite_40090, A0A8J3NS13)
  a 2-demethylmenaquinol + S-adenosyl-L-methionine = a menaquinol + S-adenosyl-L-homocysteine + H(+) [RHEA:42640]

Not placed at a step:
Member: futalosine hydrolase (EC 3.2.2.26). Genes: mqnB (Cch02nite_25700, A0A8J3NR32)
  futalosine + H2O = dehypoxanthine futalosine + hypoxanthine [RHEA:25904]
Member: aminodeoxyfutalosine synthase (EC 2.5.1.120). Genes: mqnE (Cch02nite_39880, A0A8J3K6U1)
  3-[(1-carboxyvinyl)-oxy]benzoate + S-adenosyl-L-methionine + H2O = 6-amino-6-deoxyfutalosine + hydrogencarbonate + L-methionine + H(+) [RHEA:33075]
Member: cyclic dehypoxanthinyl futalosine synthase (EC 1.21.98.1). Genes: mqnC (Cch02nite_40070, A0A8J3K0P9)
  dehypoxanthine futalosine + S-adenosyl-L-methionine = cyclic dehypoxanthinylfutalosinate + 5'-deoxyadenosine + L-methionine + H(+) [RHEA:33083]
Member: 5,8-dihydroxy-2-naphthoate synthase (EC 4.1.99.29). Genes: mqnD (Cch02nite_25730, A0A8J3JV80)
  cyclic dehypoxanthinylfutalosinate = 1,4-dihydroxy-6-naphthoate + dihydroxyacetone [RHEA:33087]
Member: chorismate dehydratase (EC 4.2.1.151). Genes: mqnA (Cch02nite_39990, A0A8J3K4I5)
  chorismate = 3-[(1-carboxyvinyl)-oxy]benzoate + H2O [RHEA:40051]
Other members. Genes: menC (Cch02nite_75130, A0A8J3KDP9), Cch02nite_41450 (A0A8J3NSL7)
